Glutathione metabolism in Fusarium pseudoanthophilum

Class: Sulfur metabolism. Proteins placed by automatic annotation (unreviewed entries).

Member: gamma-glutamyltransferase (EC 2.3.2.2); glutathione gamma-glutamate hydrolase (EC 3.4.19.13). Genes: FPANT_9350 (A0A8H5KTR4)
  an N-terminal (5-L-glutamyl)-[peptide] + an alpha-amino acid = 5-L-glutamyl amino acid + an N-terminal L-alpha-aminoacyl-[peptide] [RHEA:23904]
  glutathione + H2O = L-cysteinylglycine + L-glutamate [RHEA:28807]
  an S-substituted glutathione + H2O = an S-substituted L-cysteinylglycine + L-glutamate [RHEA:59468]
Member: glutathione gamma-glutamate hydrolase (EC 3.4.19.13); gamma-glutamyltransferase (EC 2.3.2.2). Genes: FPANT_6086 (A0A8H5P424)
  glutathione + H2O = L-cysteinylglycine + L-glutamate [RHEA:28807]
  an N-terminal (5-L-glutamyl)-[peptide] + an alpha-amino acid = 5-L-glutamyl amino acid + an N-terminal L-alpha-aminoacyl-[peptide] [RHEA:23904]
  an S-substituted glutathione + H2O = an S-substituted L-cysteinylglycine + L-glutamate [RHEA:59468]
